miR-17-5p/20-5p/93-5p/106-5p/1643-3p (seed AAAGUGC)
Monodelphis domestica, TargetScanHuman 8.0

Members: mdo-miR-106-5p AAAAGUGCUUAUAGUGCAGGUAG; mdo-miR-1643b-3p AAAAGUGCUGCUAGUGGGGAAGU; mdo-miR-17-5p CAAAGUGCUUACAGUGCAGGUAGU; mdo-miR-20a-5p UAAAGUGCUUAUAGUGCAGGUAG; mdo-miR-20b-5p CAAAGUGCUCAUAGUGCAGGUAG; mdo-miR-93-5p AAAAGUGCUGUUCGUGCAGGUAG

Method: default predictions from seed matches in 3' UTRs; a lower score predicts stronger repression; sites lie in this species' sequence aligned to the human 3' UTR, and genes are matched by the human symbol

Cumulative weighted context++ score -0.4 or lower (117):
AKTIP, ARHGAP12, ARID4A, ARID4B, ATG16L1, BAMBI, BCL11B, BEND6, BHLHE41, BTBD10, C11orf30, C11orf82, C7orf43, CAMK2N1, CDADC1, CDC23, CDC37L1, CEP57, CHRM2, CLIP4, CLOCK, CNOT7, COBLL1, CROT, DENND10,
DENND5B, E2F5, EGLN3, EPHA4, EZH1, F3, FAM102A, FBXL5, FGD4, FICD, FJX1, FOXJ3, FOXL2, FRMD6, GAB1, GPR6, GPR63, GUCY1A1, HAS2, ITGB8, ITPRIPL2, JPT1, KIF23, KIF5A, LDLRAP1,
LIMA1, LOC103094214, MAP3K2, MAPRE3, MIMS1, MKRN1, MYT1L, NABP1, NBEAL1, NPAS2, NR4A3, NUP35, ORMDL3, PBX3, PDCD1LG2, PFN2, PKD2, PLEKHA3, POLR3G, POU6F1, PPP3R1, PPP3R2, PRRG1, PTGR3, PTHLH,
PXK, RAB12, RAB22A, RAB33B, RASA1, RASL11B, RBL2, RCAN3, RERG, RGMA, RNF128, RSBN1, SACS, SEMA4B, SERP1, SFRP4, SGTB, SLITRK3, SNTG1, SNX8, STK11, TADA2B, TBC1D17, TGFBR2, TIMM17A,
TMEM100, TMEM127, TMEM133, TMEM25, TNFRSF21, TRIM3, TRIP10, TRPV6, TSG101, TUSC2, VSX1, WDR37, WFS1, ZBTB7A, ZFAND4, ZNF367, ZNFX1

Score from -0.4 to -0.2 (359):
ABCG4, ABHD2, ACSL4, ADAM9, ADAMTSL2, AGFG2, AKT3, AL163636.6, AMER2, ANKRD12, ANKRD50, ARAP2, ARHGAP1, ARHGAP35, ARHGEF10, ARHGEF11, ARHGEF18, ARHGEF28, ARHGEF3, ATXN1L, B3GALT2, BAG5, BAHD1, BCL2L11, BICC1,
BMP2, BMP2K, BMPR2, BNC2, BNIP2, BTBD7, C16orf52, C6orf120, C7orf60, CADM2, CALD1, CAMK2N2, CANT1, CCDC149, CCDC71L, CCND1, CCND2, CCNG2, CDC40, CDKN1A, CENPQ, CEP120, CEP97, CHAF1A, CHIC1,
CNOT12, CNOT6L, CRIM1, CRYBG3, CSNK1G1, CXCL14, CYB561D1, CYP26B1, DCAF8, DCBLD2, DCUN1D1, DCUN1D3, DERL2, DGKE, DLGAP2, DNAJB6, DNAJB9, DNAJC16, DOCK4, DUSP8, EFCAB14, EGLN1, EIF4G2, ELK3, ELK4,
EPHA7, EPHB4, ERI1, ETV1, FAM13C, FAM199X, FAM222B, FBXO31, FBXO48, FCHO2, FEM1C, FGD5, FHIP2A, FOXB1, FOXF1, FRMD4A, FRS2, FURIN, FXR1, GABBR2, GBF1, GJA1, GLIS3, GMCL1, GNAL,
GOT2, GPC6, GPR137C, HABP4, HBP1, HECTD2, HLF, HMBOX1, HMGA2, HMGB3, HOOK3, HOXA2, HS3ST5, HSPA8, HYCC2, IQSEC1, ISM1, JAK1, KAT2B, KCNB1, KCNK10, KCNS2, KDM2A, KLF12, KLF6,
KLHL28, KMT2A, KMT2B, KPNA5, L3MBTL3, LAMTOR1, LASP1, LCOR, LDLR, LDLRAD3, LHX6, LIF, LIX1L, LOC100020618, LOC100021631, LOC100021905, LOC100023014, LOC100026660, LOC100026963, LPGAT1, LRATD2, LRCH1, LYST, MAP3K3, MAP3K5,
MAP3K8, MAP3K9, MAP7, MAPRE1, MARCHF4, MARCHF6, MARCHF8, MAT2B, MED12L, MEX3D, MFAP3L, MFN2, MIDN, MIER2, MINK1, MKNK2, MMP2, MMP24, MTF1, MTHFSD, NAA30, NCEH1, NCKAP5, NCOA3, NDEL1,
NEUROG1, NEUROG2, NEUROG3, NFATC1, NHLH1, NHLRC3, NKX3-2, NKX6-1, NPAT, NR4A2, NRBP1, NTN4, NTNG1, NUBP1, OTUD1, OXR1, PAFAH1B2, PANX2, PAPOLB, PARD6B, PARP6, PCDHA1, PCDHA10, PCDHA11, PCDHA12,
PCDHA13, PCDHA3, PCDHA6, PCDHA7, PCDHA8, PCDHA9, PCDHAC1, PCMTD1, PDGFRA, PDLIM5, PEX5L, PGP, PHF1, PHLPP2, PHTF2, PIKFYVE, PIP4K2A, PITPNA, PLAG1, PLEKHA7, PLEKHG5, PLEKHM1, PPP1R15B, PPP1R21, PPP6C,
PREX1, PRR16, PSD, PTPN3, PTPN4, QKI, RAB11FIP1, RAB11FIP4, RAB6C, RAP2C, RAPGEFL1, RASA2, RASGRF2, RB1, RB1CC1, RBBP7, RBMS1, REEP3, REST, RETREG3, RGMB, RGS17, RND3, RNF145, RNF2,
RNF38, RNF6, RORA, RORC, RPS6KA2, RPS6KA5, RRAGD, RYBP, SAMD12, SAR1B, SEPHS1, SERTAD2, SESN2, SFMBT1, SHOC2, SIK1, SIRT7, SKOR1, SLAIN2, SLC16A6, SLC16A9, SLC22A23, SLC25A51, SLC35F3, SLC39A9,
SLC45A4, SLC6A5, SLITRK2, SMAD7, SMOC2, SOBP, SOCS6, SOS1, SOWAHC, SOX4, SP9, SPOPL, SRCIN1, SRPK2, ST3GAL1, STK17B, STK38, STYX, SUMF1, SYNE1, TAOK2, TAOK3, TBC1D14, TBC1D15, TBCEL,
TGDS, TGOLN2, THBS2, THRA, TIMP2, TMCC1, TMEM200C, TMEM64, TMUB2, TNFSF11, TNKS2, TOPORS, TP73, TRAPPC10, TRIM37, TRIM8, TRIP11, TRPM3, TSHZ3, TTC39C, TXNIP, UBE2W, UBE3C, UBFD1, UNK,
UNKL, UPF3A, USF3, USP24, USP28, USP3, USP46, USP6, UXS1, VANGL1, VASH2, WAC, WASF1, WNT9B, YES1, YPEL2, YPEL4, YTHDF3, ZBTB18, ZBTB33, ZBTB4, ZC3H12C, ZFP91, ZFPM2, ZFYVE26,
ZFYVE9, ZHX2, ZNF148, ZNF217, ZNF362, ZNF365, ZNF704, ZNF800, ZNF827

Score weaker than -0.2, or not scored (444):
AAK1 ABCA1 ABI1 ACBD5 ACIN1 ACTR1A ACVR1B ADIPOR2 ADRA1B AFF1 AFF4 AFG1L AGO3 AHNAK AKAP13 ALKBH5 ALX4 ANK2 ANKH ANKIB1 ANKRD11 ANKRD17 ANKRD33B AP2B1 AP3D1
APBB2 APCDD1 APP ARHGAP31 ARHGEF7 ARL4C ARMC8 ASXL2 ASXL3 ATG14 ATG2B ATG7 ATOH1 ATP11A ATP2B2 ATXN1 ATXN7L1 BBX BCL2L2 BCL6 BECN1 BICD2 BICRAL BNIP3L BRD4
BRMS1L C16orf70 C3orf38 CABLES1 CACUL1 CCDC144A CCDC50 CCNJ CCNT2 CCSER2 CDH19 CDH24 CELF2 CEP170 CFL2 CHD5 CHD9 CIC CIT CNGB3 CNNM3 COL19A1 COL4A1 COL4A4 COX7A2L
CPEB3 CRAMP1 CREB1 CREB5 CREBRF CRIPT CSNK1A1 CSRNP3 CTDSPL2 CUL3 DAB1 DAB2 DAZ1 DAZ2 DAZ3 DAZ4 DCK DDHD2 DDX5 DGKH DIP2C DOK6 DPYSL5 DUSP2 DYNC1LI2
DYRK1A DYRK2 EEA1 EFNB2 EGR2 EIF5B ELAVL2 ELOA EPGN EPHA5 ERC1 EXPH5 FAIM2 FAM117B FAM168A FAT4 FBXO21 FBXO28 FBXO30 FBXW11 FEM1B FHIP2B FIGN FNBP1 FNBP1L
FNDC3A FRK FRMD4B FRZB FSD1L FYN FZD3 FZD4 GAD2 GATAD2B GET4 GGCX GID4 GIGYF1 GNPTG GOSR1 GPD2 GPR137B GPR37L1 GRIN2B GXYLT1 HECA HIF1A HOXD11 ICMT
IGF2BP1 IGSF10 IKZF4 IL17RD INO80 INO80D INTS6 IPMK IPO7 ISM2 ITFG1 ITGA4 JAG1 JAZF1 JCAD KCNMB3 KIAA0232 KIAA1671 KIF26B KIF3B KIRREL1 KLF10 KLF11 KLF3 KLHL15
KMT5B KPNA3 KPNA4 LAMA3 LANCL3 LHX4 LHX8 LHX9 LIMK1 LITAF LLPH LOC100016409 LOC100016606 LOC100023722 LOC100024209 LOC100024430 LOC100028103 LRIG1 LRP12 LRP1B LUZP1 MAP3K1 MAP9 MAPK1 MAPK8
MASTL MBD5 MCF2L MCL1 MECP2 MICU1 MID1 MIER3 MKLN1 MORF4L1 MOSPD2 MPDZ MRTFB MSL1 MTMR3 MTSS2 MXD1 MXI1 MYLIP MYO5B MYO9A NAA35 NANOS1 NAPEPLD NBEA
NEDD4L NEUROD2 NFAT5 NFIB NFIC NHS NKIRAS1 NOL4 NPAS3 NR2C1 NR2C2 NRIP3 NSD3 NUFIP2 OGA OSTM1 OTUD3 OTUD4 PAFAH1B1 PALLD PANK3 PCNP PDS5A PFKP PGM2L1
PHC3 PHF6 PHIP PKIA PKN2 PKNOX1 PLAGL2 PLCB1 PLCB4 PLEKHA6 PLPP1 POU6F2 PPARD PPM1A PPP2CA PPP2R2A PPP6R3 PRDM12 PRR14L PRRX1 PSMB5 PTBP1 PTCHD4 PTEN PTGFRN
PTPN21 PTPRD PURA PURB PURG QTMAN RAB10 RAB21 RAB3C RAB5B RAB8B RACGAP1 RAD21 RAD23B RAN RAPGEF1 RAPGEF2 RAPGEF4 RAPGEF5 RARB RASD1 RASGEF1A RBFOX1 RBM15B RBM20
RCOR1 RDX RETREG1 RETREG2 REV3L RIMKLA RIMS2 RNF11 RNF13 RNF150 RNF217 ROCK2 RORB RPS6KA1 RPS6KA3 RPS6KA4 RPS6KA6 RRM2 RSRC2 RUBCN RUNX1 SALL1 SALL3 SAMD10 SAMD8
SASH1 SC5D SCEL SCRT2 SEC16A SEMA7A SESN3 SFXN5 SH3PXD2A SHC4 SHF SHOX2 SIPA1L3 SKI SKIDA1 SLC24A2 SLC25A36 SLC30A1 SLC33A1 SLC40A1 SLC4A4 SLC4A7 SLC5A3 SLC71A1 SMAD5
SMAD6 SMIM14 SMOC1 SMURF1 SNTB2 SNX16 SNX9 SOCS7 SORL1 SPRED1 SPRY4 SPTY2D1 SRGAP1 SRGAP3 SRI SS18L1 SSH1 SSX2IP STOX2 STXBP5 SUCO SV2B SYNCRIP SYT7 TANC1
TANC2 TAOK1 TASOR TBC1D12 TBC1D20 TBC1D9 TBL1X TCF21 TCF4 TENM1 TENT5C TET1 TET2 TET3 TIAM1 TMEM131L TNRC6A TNRC6B TNRC6C TNS1 TOGARAM1 TP53INP1 TPD52 TPPP TPRG1L
TRIM36 TRPS1 TSPAN9 U2SURP UBC UBE2Q2 UBR5 UNC80 USP31 USP32 USP37 USP53 VASP VEGFA VLDLR WDFY3 WEE1 WIPF2 WIPI2 WNK1 WNK3 WNT8B WWC2 WWTR1 XKR4
XRRA1 YOD1 YPEL1 ZBTB20 ZBTB37 ZBTB43 ZBTB44 ZBTB47 ZC3H6 ZC3H7B ZDHHC1 ZDHHC9 ZNF202 ZNF236 ZNF652 ZNF697 ZNF703 ZNRF1 ZRANB1
